L-threonine biosynthesis in Chitinophaga polysaccharea

Class: Amino-acid biosynthesis. Proteins placed by automatic annotation (unreviewed entries).

Sub-pathway: L-threonine from L-aspartate
Step 1 of 5: aspartate kinase (EC 2.7.2.4). Genes: FHW36_107307 (A0A561PGY1), FHW36_103333 (A0A561PTT5)
  L-aspartate + ATP = 4-phospho-L-aspartate + ADP [RHEA:23776]
Step 1 of 5: aspartate kinase (EC 2.7.2.4); homoserine dehydrogenase (EC 1.1.1.3). Genes: FHW36_103307 (A0A561PTR0)
  L-aspartate + ATP = 4-phospho-L-aspartate + ADP [RHEA:23776]
  L-homoserine + NAD(+) = L-aspartate 4-semialdehyde + NADH + H(+) [RHEA:15757]
  L-homoserine + NADP(+) = L-aspartate 4-semialdehyde + NADPH + H(+) [RHEA:15761]
Step 2 of 5: aspartate-semialdehyde dehydrogenase (EC 1.2.1.11). Genes: asd (FHW36_101843, A0A561Q3H3)
  L-aspartate 4-semialdehyde + phosphate + NADP(+) = 4-phospho-L-aspartate + NADPH + H(+) [RHEA:24284]
Step 3 of 5: homoserine dehydrogenase (EC 1.1.1.3). Genes: FHW36_106303 (A0A561PLX7)
  L-homoserine + NADP(+) = L-aspartate 4-semialdehyde + NADPH + H(+) [RHEA:15761]
Step 4 of 5: homoserine kinase (EC 2.7.1.39). Genes: thrB (FHW36_103306, A0A561PTP6)
  L-homoserine + ATP = O-phospho-L-homoserine + ADP + H(+) [RHEA:13985]
Step 5 of 5: threonine synthase (EC 4.2.3.1). Genes: FHW36_103305 (A0A561PTP2)
  O-phospho-L-homoserine + H2O = L-threonine + phosphate [RHEA:10840]
